A KEGG organism pathway
Organism: Xanthomonas rydalmerensis (Prokaryotes > Bacteria > other Gammaproteobacteria > Xanthomonas)
The steps and any description are KEGG's general ones. This genome's genes are matched to them by orthology.
Only part of this genome's gene assignments is listed here.

[Reactions]
- Acetyl-CoA => Malonyl-CoA. ATP + Acetyl-CoA + HCO3- <=> ADP + Orthophosphate + Malonyl-CoA (R00742, EC 6.4.1.2). Catalysed by acetyl-CoA carboxylase, biotin carboxylase subunit: accC (QN244_19570); acetyl-CoA carboxylase carboxyl transferase subunit beta: accD (QN244_14080); acetyl-CoA carboxylase biotin carboxyl carrier protein: accB (QN244_19560).
- Succinate <=> Fumarate. Quinone + Succinate <=> Hydroquinone + Fumarate (R02164, EC 1.3.5.1). Catalysed by succinate dehydrogenase flavoprotein subunit: sdhA (QN244_12555); succinate dehydrogenase cytochrome b subunit: sdhC (QN244_12565); succinate dehydrogenase membrane anchor subunit: sdhD (QN244_12560).
- Acetoacetyl-CoA => Acetyl-CoA. 2 Acetyl-CoA <=> CoA + Acetoacetyl-CoA (R00238, EC 2.3.1.9). Catalysed by acetyl-CoA C-acetyltransferase: QN244_00980.
- Pyruvate => Phosphoenolpyruvate. ATP + Pyruvate + H2O <=> AMP + Phosphoenolpyruvate + Orthophosphate (R00199, EC 2.7.9.2). Catalysed by pyruvate, water dikinase: ppsA (QN244_10135).
- Phosphoenolpyruvate => Oxaloacetate. Orthophosphate + Oxaloacetate <=> H2O + Phosphoenolpyruvate + CO2 (R00345, EC 4.1.1.31). Catalysed by phosphoenolpyruvate carboxylase: ppc (QN244_17505).
- Succinate => Succinyl-CoA. ATP + Succinate + CoA <=> ADP + Orthophosphate + Succinyl-CoA (R00405, EC 6.2.1.5). Catalysed by succinyl-CoA synthetase alpha subunit: sucD (QN244_05580); succinyl-CoA synthetase beta subunit: sucC (QN244_05575).
- Isocitrate => cis-Aconitate. Isocitrate <=> cis-Aconitate + H2O (R01900, EC 4.2.1.3). Catalysed by aconitate hydratase 2 / 2-methylisocitrate dehydratase: acnB (QN244_11105); aconitate hydratase A / 2-methylisocitrate dehydratase: acnA (QN244_11120).
- cis-Aconitate => Citrate. Citrate <=> cis-Aconitate + H2O (R01325, EC 4.2.1.3). Catalysed by aconitate hydratase 2 / 2-methylisocitrate dehydratase: acnB; aconitate hydratase A / 2-methylisocitrate dehydratase: acnA.
- 10-Formyltetrahydrofolate => 5,10-Methenyltetrahydrofolate. 5,10-Methenyltetrahydrofolate + H2O <=> 10-Formyltetrahydrofolate + H+ (R01655, EC 3.5.4.9). Catalysed by methylenetetrahydrofolate dehydrogenase (NADP+) / methenyltetrahydrofolate cyclohydrolase: folD (QN244_09685).
- 5,10-Methenyltetrahydrofolate => 5,10-Methylenetetrahydrofolate. 5,10-Methylenetetrahydrofolate + NADP+ <=> 5,10-Methenyltetrahydrofolate + NADPH (R01220, EC 1.5.1.5). Catalysed by methylenetetrahydrofolate dehydrogenase (NADP+) / methenyltetrahydrofolate cyclohydrolase: folD.
- 5,10-Methylenetetrahydrofolate => 5-Methyltetrahydrofolate. 5-Methyltetrahydrofolate + NAD+ <=> 5,10-Methylenetetrahydrofolate + NADH + H+ (R07168, EC 1.5.1.54). Catalysed by methylenetetrahydrofolate reductase (NADH): metF (QN244_17585).
- Acetate => Acetyl-CoA. ATP + Acetate + CoA <=> AMP + Diphosphate + Acetyl-CoA (R00235, EC 6.2.1.1). Catalysed by acetyl-CoA synthetase: acs (QN244_21025).

Name of this pathway: Carbon fixation pathways in prokaryotes - Xanthomonas rydalmerensis
KEGG pathway xry00720
Class: Metabolism > Energy metabolism
